L-homocysteine biosynthesis in Modestobacter roseus

Class: Amino-acid biosynthesis. Proteins placed by automatic annotation (unreviewed entries).

Sub-pathway: L-homocysteine from S-adenosyl-L-homocysteine
Step 1 of 1: adenosylhomocysteinase (EC 3.13.2.1). Genes: ahcY (JD78_02701, A0A562ITK3)
  S-adenosyl-L-homocysteine + H2O = L-homocysteine + adenosine [RHEA:21708]
